A KEGG organism pathway
Organism: Phlebotomus papatasi (Eukaryotes > Animals > Insects > Diptera)
Projected from a reference pathway through KEGG orthologs, so not all of it need apply to this organism.
Only part of this genome's gene assignments is listed here.

Genes:
DNApol-epsilon255 (129799930): DNA polymerase epsilon subunit 1 [K02324; EC 2.7.7.7]
DNApol-epsilon58 (129798196): DNA polymerase epsilon subunit 2 [K02325; EC 2.7.7.7]
Chrac-14 (129802518): DNA polymerase epsilon subunit 3 [K02326; EC 2.7.7.7]
PolD1 (129802081): DNA polymerase delta subunit 1 [K02327; EC 2.7.7.7]
PolD2 (129809851): DNA polymerase delta subunit 2 [K02328]
tam (129798110): DNA polymerase gamma 1 [K02332; EC 2.7.7.7]
PolE4 (129809231): DNA polymerase epsilon subunit 4 [K03506; EC 2.7.7.7]
Ogg1 (129809043): N-glycosylase/DNA lyase [K03660; EC 3.2.2.-, 4.2.99.18]
Fen1 (129802963): flap endonuclease-1 [K04799; EC 3.1.-.-]
PCNA (129805562): proliferating cell nuclear antigen [K04802]
PNKP (129802216): bifunctional polynucleotide phosphatase/kinase [K08073; EC 3.1.3.32, 2.7.1.78]
DNAlig1 (129809170): DNA ligase 1 [K10747; EC 6.5.1.1, 6.5.1.6, 6.5.1.7]
Gnf1 (129799261): replication factor C subunit 1 [K10754]
RfC4 (129804393): replication factor C subunit 2 [K10755]
RfC38 (129807163): replication factor C subunit 3 [K10756]
RfC3 (129808071): replication factor C subunit 5 [K10756]
Rrp1 (129807933): AP endonuclease 1 [K10771; EC 3.1.11.2]
Nthl1 (129809980): endonuclease III [K10773; EC 3.2.2.-, 4.2.99.18]
Smug (129798178): single-strand selective monofunctional uracil DNA glycosylase [K10800; EC 3.2.2.-]
129806353: high mobility group protein B1 [K10802]
XRCC1 (129810346): DNA-repair protein XRCC1 [K10803]
gkt (129806909): tyrosyl-DNA phosphodiesterase 1 [K10862; EC 3.1.4.-]
Aptx (129798411): aprataxin [K10863; EC 3.6.1.70, 3.6.1.71, 3.6.1.72]
129808502: poly(ADP-ribose) glycohydrolase ARH3 [K11687; EC 3.2.1.143]
Tdg (129808826): thymine-DNA glycosylase [K20813; EC 3.2.2.29]
Parp1 (129799272): poly [ADP-ribose] polymerase 1 [K24070; EC 2.4.2.30]

The pathway described above: Base excision repair - Phlebotomus papatasi
KEGG pathway ppap03410
Class: Genetic Information Processing > Replication and repair

Base excision repair (BER) is the predominant DNA damage repair pathway for the processing of small base lesions, derived from oxidation and alkylation damages. BER is normally defined as DNA repair initiated by lesion-specific DNA glycosylases and completed by either of the two sub-pathways: short-patch BER where only one nucleotide is replaced and long-patch BER where 2-13 nucleotides are replaced. Each sub-pathway of BER relies on the formation of protein complexes that assemble at the site of the DNA lesion and facilitate repair in a coordinated fashion. This process of complex formation appears to provide an increase in specificity and efficiency to the BER pathway, thereby facilitating the maintenance of genome integrity by preventing the accumulation of highly toxic repair intermediates.
